Organism: Eudyptes filholi. Proteins placed by automatic annotation (unreviewed entries).

Member: thymidylate synthase (EC 2.1.1.45). Genes: Tyms (FQV13_0005157, A0A8K0FKU4)
  dUMP + (6R)-5,10-methylene-5,6,7,8-tetrahydrofolate = 7,8-dihydrofolate + dTMP [RHEA:12104]

Pathway: dTTP biosynthesis (pyrimidine metabolism) in Eudyptes filholi.
